RIG-I-like receptor signaling pathway - Coturnix japonica (Japanese quail)
KEGG pathway cjo04622
Organism: Coturnix japonica (Japanese quail) (Eukaryotes > Animals > Birds > Galliformes)
Genes are placed on KEGG's reference pathway by orthology. The organism may not use every step.
Class: Organismal Systems > Immune system

Specific families of pattern recognition receptors are responsible for detecting viral pathogens and generating innate immune responses. Non-self RNA appearing in a cell as a result of intracellular viral replication is recognized by a family of cytosolic RNA helicases termed RIG-I-like receptors (RLRs). The RLR proteins include RIG-I, MDA5, and LGP2 and are expressed in both immune and nonimmune cells. Upon recognition of viral nucleic acids, RLRs recruit specific intracellular adaptor proteins to initiate signaling pathways that lead to the synthesis of type I interferon and other inflammatory cytokines, which are important for eliminating viruses.

Interactions and regulation (reference wiring, genes placed by orthology):
* Key: -> activation, -| inhibition, => induced expression, =| repressed expression, --- binding, -+- dissociation, ..> indirect effect, -/- lost interaction, ... state change.
* ATG5 --- MAVS
* MAVS --- TRAF3; TRADD; TRAF2; TRAF6
* TRADD --- TRAF3; TANK; the complex of FADD + RIPK1
* TRAF3 --- TANK
* TRAF2 -> MAP3K7
* MAP3K7 -> NFKB1/107307430 [RELA]; MAPK11 group (MAPK11, MAPK12, MAPK13, MAPK14) (indirect effect)
* NFKB1/107307430 [RELA] => 107306162 [IFNA]; 107313501 [IL8]/107313502 [IL8]; IL12A/IL12B/107306820 [IL12B]
* TRAF6 -> MAP3K1
* MAP3K1 -> NFKB1/107307430 [RELA]; MAPK10/MAPK8/MAPK9; MAPK11 group (indirect effect)
* STING1 --- MAVS
* SIKE1 -| IKBKE
* DDX3X --- TBK1
* ADAR -| RNA
* DHX58 -> IFIH1
* IFIH1 -> MAVS
* TKFC -| IFIH1
* ZNFX1 -> MAVS
* NLRX1 -| MAVS
* OTUD5 -| TRAF3
* the complex of IKBKE + TBK1 -> IRF7 (phosphorylation)
* IRF7 => 107306162 [IFNA]
* FADD -> the complex of CASP8/107316524 [CASP8] + CASP10
* the complex of CASP8/107316524 [CASP8] + CASP10 -> the complex of CHUK + IKBKB (indirect effect)
* IKBKB phosphorylates NFKBIA
* NFKBIA -+- NFKB1/107307430 [RELA]

Genes:
* IFIH1 (107316932): interferon-induced helicase C domain-containing protein 1 isoform X1 [K12647; EC 5.6.2.6]
* ZNFX1 (107322927): NFX1-type zinc finger-containing protein 1 [K27391]
* MAVS (107314118): mitochondrial antiviral-signaling protein [K12648]
* DHX58 (107325122): probable ATP-dependent RNA helicase DHX58 [K12649; EC 5.6.2.6]
* TRAF3 (107315348): TNF receptor-associated factor 3 isoform X1 [K03174]
* TANK (107316981): TRAF family member-associated NF-kappa-B activator isoform X1 [K12650]
* AZI2 (107309283): 5-azacytidine-induced protein 2 [K12651]
* TBKBP1 (107325189): TANK-binding kinase 1-binding protein 1 [K12652]
* TBK1 (107310131): serine/threonine-protein kinase TBK1 [K05410; EC 2.7.11.10]
* IKBKE (107324928): inhibitor of nuclear factor kappa-B kinase subunit epsilon isoform X1 [K07211; EC 2.7.11.10]
* IRF7 (107314507): interferon regulatory factor 7 isoform X1 [K09447]
* 107306162: interferon kappa-like [K05414]
* TRADD (107319056): LOW QUALITY PROTEIN: tumor necrosis factor receptor type 1-associated DEATH domain protein [K03171]
* FADD (107314471): FAS-associated death domain protein [K02373]
* RIPK1 (107309664): receptor-interacting serine/threonine-protein kinase 1 [K02861; EC 2.7.11.1]
* CASP8 (107316523): caspase-8-like isoform X4 [K04398; EC 3.4.22.61]
* 107316524: caspase-8-like isoform X1 [K04398; EC 3.4.22.61]
* CASP10 (107316521): caspase-10 isoform X1 [K04400; EC 3.4.22.63]
* CHUK (107315625): inhibitor of nuclear factor kappa-B kinase subunit alpha [K04467; EC 2.7.11.10]
* IKBKB (107323740): inhibitor of nuclear factor kappa-B kinase subunit beta [K07209; EC 2.7.11.10]
* NFKBIA (107315054): NF-kappa-B inhibitor alpha [K04734]
* NFKB1 (107313652): nuclear factor NF-kappa-B p105 subunit isoform X1 [K02580]
* 107307430: transcription factor p65-like [K04735]
* TRAF2 (107321623): TNF receptor-associated factor 2 isoform X1 [K03173; EC 2.3.2.27]
* MAP3K7 (107311964): mitogen-activated protein kinase kinase kinase 7 isoform X3 [K04427; EC 2.7.11.25]
* TRAF6 (107314700): TNF receptor-associated factor 6 [K03175; EC 2.3.2.27]
* MAP3K1 (107306009): LOW QUALITY PROTEIN: mitogen-activated protein kinase kinase kinase 1 [K04416; EC 2.7.11.25]
* MAPK10 (107313439): mitogen-activated protein kinase 10 isoform X1 [K04440; EC 2.7.11.24]
* MAPK8 (107315851): mitogen-activated protein kinase 8 [K04440; EC 2.7.11.24]
* MAPK9 (107320159): mitogen-activated protein kinase 9 isoform X1 [K04440; EC 2.7.11.24]
* MAPK11 (107308592): mitogen-activated protein kinase 11 isoform X1 [K04441; EC 2.7.11.24]
* MAPK12 (107308531): mitogen-activated protein kinase 12-like [K04441; EC 2.7.11.24]
* MAPK13 (107324607): mitogen-activated protein kinase 13 isoform X1 [K04441; EC 2.7.11.24]
* MAPK14 (107324616): mitogen-activated protein kinase 14 [K04441; EC 2.7.11.24]
* 107313501: interleukin-8-like [K10030]
* 107313502: interleukin-8 [K10030]
* IL12A (107318422): interleukin-12 subunit alpha [K05406]
* IL12B (107320334): interleukin-12 subunit beta [K05425]
* 107306820: interleukin-12 subunit beta-like [K05425]
* ADAR (107324489): double-stranded RNA-specific adenosine deaminase isoform X1 [K12968; EC 3.5.4.37]
* TRIM25 (107322062): E3 ubiquitin/ISG15 ligase TRIM25 isoform X1 [K10652; EC 2.3.2.27]
* 107320350: probable E3 ubiquitin-protein ligase MID2 [K10652; EC 2.3.2.27]
* 107320352: E3 ubiquitin-protein ligase TRIM8-like isoform X1 [K10652; EC 2.3.2.27]
* 107310621: ubiquitin carboxyl-terminal hydrolase CYLD-like [K08601; EC 3.4.19.12]
* CYLD (107319020): ubiquitin carboxyl-terminal hydrolase CYLD isoform X1 [K08601; EC 3.4.19.12]
* ATG5 (107311863): autophagy protein 5 [K08339]
* NLRX1 (107324206): NLR family member X1 isoform X1 [K12653]
* STING1 (107320413): stimulator of interferon genes protein [K12654]
* OTUD5 (107307193): OTU domain-containing protein 5 [K12655; EC 3.4.19.12]
* SIKE1 (107324817): suppressor of IKBKE 1 [K12656]
* DDX3X (107324650): ATP-dependent RNA helicase DDX3X isoform X1 [K11594; EC 5.6.2.7]
* PIN1 (107307357): peptidyl-prolyl cis-trans isomerase NIMA-interacting 1 [K09578; EC 5.2.1.8]
* TKFC (107314198): triokinase/FMN cyclase [K00863; EC 2.7.1.28, 2.7.1.29, 4.6.1.15]
